L-arabinose degradation via L-ribulose in Pedobacter soli

Class: Carbohydrate degradation. Proteins placed by automatic annotation (unreviewed entries).

Sub-pathway: D-xylulose 5-phosphate from L-arabinose (bacterial route)
Step 1 of 3: L-arabinose isomerase (EC 5.3.1.4). Genes: araA (SAMN04488024_10191, A0A1G6IB03)
  beta-L-arabinopyranose = L-ribulose [RHEA:14821]
